Organism: Actinacidiphila reveromycinica. Proteins placed by automatic annotation (unreviewed entries).

Member: CDP-diacylglycerol--glycerol-3-phosphate 1-phosphatidyltransferase (EC 2.7.8.5). Genes: RVR_7678 (A0A7U3UXN8)
  a CDP-1,2-diacyl-sn-glycerol + sn-glycerol 3-phosphate = a 1,2-diacyl-sn-glycero-3-phospho-(1'-sn-glycero-3'-phosphate) + CMP + H(+) [RHEA:12593]
Other members. Genes: RVR_9362 (A0A7U3UZW7)

Pathway: phospholipid metabolism (lipid metabolism) in Actinacidiphila reveromycinica.
